A KEGG organism pathway
Organism: Cellulomonas shaoxiangyii (Prokaryotes > Bacteria > Actinomycetota > Cellulomonas)
Derived from the reference map by orthology, which does not show that the pathway is active here.

Reactions:
- 7-Methyl-3-oxo-6-octenoyl-CoA => 5-Methylhex-4-enoyl-CoA. 7-Methyl-3-oxo-6-octenoyl-CoA + CoA <=> 5-Methylhex-4-enoyl-CoA + Acetyl-CoA (R08091, EC 2.3.1.16). Catalysed by acetyl-CoA acyltransferase: E5225_09635.
- 5-Methyl-3-oxo-4-hexenoyl-CoA => 3-Methylcrotonyl-CoA. 5-Methyl-3-oxo-4-hexenoyl-CoA + CoA <=> 3-Methylcrotonyl-CoA + Acetyl-CoA (R08095, EC 2.3.1.16). Catalysed by acetyl-CoA acyltransferase: E5225_09635.

The pathway described above: Pinene, camphor and geraniol degradation - Cellulomonas shaoxiangyii
KEGG pathway celz00907
Class: Metabolism > Metabolism of terpenoids and polyketides
